One subsystem of AGORA2 Capnocytophaga granulosa ATCC 51502, a genome-scale metabolic model of Capnocytophaga granulosa ATCC 51502, version 2.01: 8 reactions and 6 genes.

1. 1-Pyrroline-4-hydroxy-2-carboxylate aminohydrolase (decyclizing), EC 3.5.4.22
   1-Pyrroline-4-hydroxy-2-carboxylate + Water + proton <-> 2,5-Dioxopentanoate + Ammonium  (cytosol)
   Genes: g.32240.CDS.563

2. 5-deoxyadenosine nuclosidase
   5-Deoxyadenosine + Water -> 5-deoxyribose + Adenine  (cytosol)

3. arginine decarboxylase, EC 4.1.1.19
   L-arginine + proton -> agmatinium(2+) + Carbon dioxide  (cytosol)
   Genes: g.32240.CDS.356

4. agmatinase, EC 3.5.3.11
   agmatinium(2+) + Water -> Putrescine + Urea  (cytosol)
   Genes: g.32240.CDS.422

5. L-Erythro-4-Hydroxyglutamate:2-Oxoglutarate Aminotransferase, EC 2.6.1.1
   2-Oxoglutarate + erythro-4-hydroxy-L-glutamate(1-) -> 4-hydroxy-2-oxoglutarate(2-) + L-glutamate  (cytosol)
   Genes: g.32240.CDS.1743

6. gamma-glutamyl-gamma aminobutyric acid dehydrogenase, EC 1.2.1.-
   gamma-glutamyl-gamma-butyraldehyde + Water + Nicotinamide adenine dinucleotide phosphate <-> gamma-glutamyl-gamma aminobutyric acid + 2 proton + Nicotinamide adenine dinucleotide phosphate - reduced  (cytosol)
   Genes: g.32240.CDS.196

7. Gamma-glutamyl-gamma aminobutyric acid dehydrogenase, NAD, EC 1.2.1.-
   gamma-glutamyl-gamma-butyraldehyde + Water + Nicotinamide adenine dinucleotide <-> gamma-glutamyl-gamma aminobutyric acid + 2 proton + Nicotinamide adenine dinucleotide - reduced  (cytosol)
   Genes: g.32240.CDS.196

8. methylthioadenosine nucleosidase, EC 3.2.2.16
   5-Methylthioadenosine + Water -> 5-Methylthio-D-ribose + Adenine  (cytosol)
   Genes: g.32240.CDS.1030 and g.32240.CDS.1030

Genes: g.32240.CDS.563, g.32240.CDS.422, g.32240.CDS.356, g.32240.CDS.1743, g.32240.CDS.196, g.32240.CDS.1030

Subsystem: Arginine and proline metabolism